UDP-N-acetyl-alpha-D-glucosamine biosynthesis in Buttiauxella noackiae ATCC 51607

Class: Nucleotide-sugar biosynthesis. Proteins placed by automatic annotation (unreviewed entries).

Sub-pathway: UDP-N-acetyl-alpha-D-glucosamine from N-acetyl-alpha-D-glucosamine 1-phosphate
Step 1 of 1: UDP-N-acetylglucosamine diphosphorylase (EC 2.7.7.23); glucosamine-1-phosphate N-acetyltransferase (EC 2.3.1.157). Genes: glmU (M979_3507, A0A1B7HIV7)
  N-acetyl-alpha-D-glucosamine 1-phosphate + UTP + H(+) = UDP-N-acetyl-alpha-D-glucosamine + diphosphate [RHEA:13509]
  alpha-D-glucosamine 1-phosphate + acetyl-CoA = N-acetyl-alpha-D-glucosamine 1-phosphate + CoA + H(+) [RHEA:13725]
